# RNA biosynthesis > organelle machinery > transcriptional regulation

Organism: Avicennia marina
Source: MapMan bin assignment (PLAZA 5.0)

RNA biosynthesis > organelle machinery > transcriptional regulation > basal transcription factor (Sigma) (8):
- MSTRG.5755
- MSTRG.60
- MSTRG.17080
- MSTRG.8499
- MSTRG.26919
- MSTRG.20627
- MSTRG.8566
- MSTRG.25928

RNA biosynthesis > organelle machinery > transcriptional regulation > transcription factor (mTERF) (26):
MSTRG.24970, MSTRG.22445, MSTRG.1015, MSTRG.25046, MSTRG.6985, MSTRG.10408, MSTRG.22146, MSTRG.14816, MSTRG.11333, MSTRG.712, MSTRG.9702, MSTRG.19897, MSTRG.21720, MSTRG.6470, MSTRG.24467, MSTRG.18181, MSTRG.17417, MSTRG.15567, MSTRG.1012, MSTRG.1776, MSTRG.28157, MSTRG.30, MSTRG.14895, MSTRG.22148, MSTRG.14787,
MSTRG.20083

Identifier: 15.6.2
Parent bin: RNA biosynthesis > organelle machinery
Child terms with annotated genes: RNA biosynthesis > organelle machinery > transcriptional regulation > basal transcription factor (Sigma) (8); RNA biosynthesis > organelle machinery > transcriptional regulation > transcription factor (mTERF) (26)
